Molybdopterin biosynthesis in Thermodesulfovibrio yellowstonii DSM 11347

Genome GCF_000020985.1 (Other_Bacteria); 8 of 12 orthologous groups present.

- MoaA, GTP 3',8-cyclase MoaA (COG2896; EC 4.1.99.22): THEYE_RS10340 (WP_012546124.1, 322 aa)
  GTP + AH2 + S-adenosyl-L-methionine = (8S)-3',8-cyclo-7,8-dihydroguanosine 5'-triphosphate + 5'-deoxyadenosine + L-methionine + A + H(+)
- MoaC, Molybdenum cofactor biosynthesis enzyme MoaC (COG0315; EC 4.6.1.17): THEYE_RS06180 (WP_012545678.1, 156 aa)
  (8S)-3',8-cyclo-7,8-dihydroguanosine 5'-triphosphate = cyclic pyranopterin phosphate + diphosphate
- MoaE, Molybdopterin synthase catalytic subunit MoaE (COG0314; EC 2.8.1.12): THEYE_RS04155 (WP_012546341.1, 116 aa)
  2 [molybdopterin-synthase sulfur-carrier protein]-C-terminal-Gly-aminoethanethioate + cyclic pyranopterin phosphate + H2O = molybdopterin + 2 [molybdopterin-synthase sulfur-carrier protein]-C-terminal Gly-Gly + 2 H(+)
- MoaD, Molybdopterin synthase sulfur carrier subunit MoaD (COG1977; EC 2.8.1.12): THEYE_RS00520 (WP_012545073.1, 80 aa), THEYE_RS08295 (WP_012545583.1, 92 aa)
  2 [molybdopterin-synthase sulfur-carrier protein]-C-terminal-Gly-aminoethanethioate + cyclic pyranopterin phosphate + H2O = molybdopterin + 2 [molybdopterin-synthase sulfur-carrier protein]-C-terminal Gly-Gly + 2 H(+)
- MobA, Molybdopterin-guanine dinucleotide biosynthesis protein A (COG0746; EC 2.7.7.77): THEYE_RS01680 (WP_164924810.1, 202 aa)
  Mo-molybdopterin + GTP + H(+) = Mo-molybdopterin guanine dinucleotide + diphosphate
- ThiF, Molybdopterin biosynthesis adenylyltransferase (COG0476; EC 2.7.7.80): THEYE_RS08565 (WP_012545472.1, 239 aa), THEYE_RS09810 (WP_012546398.1, 245 aa)
  [molybdopterin-synthase sulfur-carrier protein]-C-terminal Gly-Gly + ATP + H(+) = [molybdopterin-synthase sulfur-carrier protein]-C-terminal Gly-Gly-AMP + diphosphate
- MoeA, Molybdopterin Mo-transferase (COG0303; EC 2.10.1.1): THEYE_RS01785 (WP_012545855.1, 411 aa), THEYE_RS06425 (WP_012545932.1, 643 aa)
  adenylyl-molybdopterin + molybdate = Mo-molybdopterin + AMP + H(+)
- MoaB, Molybdopterin adenylyltransferase MoaB/MogA (COG0521; EC 2.7.7.75): THEYE_RS05950 (WP_012545311.1, 160 aa)
  molybdopterin + ATP + H(+) = adenylyl-molybdopterin + diphosphate
Not found in this genome: ModA (COG0725), ModB (COG4149), ModC (COG4148), MobB (COG1763)
